Glutathione metabolism - Bacillus mycoides WSBC 10204
KEGG pathway bww00480
Organism: Bacillus mycoides WSBC 10204 (Prokaryotes > Bacteria > Bacilli > Bacillus)
Projected from a reference pathway through KEGG orthologs, so not all of it need apply to this organism.
Class: Metabolism > Metabolism of other amino acids

[Reactions]
5-Oxoproline => L-Glutamate. ATP + 5-Oxoproline + 2 H2O <=> ADP + Orthophosphate + L-Glutamate (R00251, EC 3.5.2.9). Catalysed by 5-oxoprolinase (ATP-hydrolysing) subunit A: lamB (bwei_1922).
Glutathione => Glutathione disulfide. Hydrogen peroxide + 2 Glutathione <=> Glutathione disulfide + 2 H2O (R00274, EC 1.11.1.9). Catalysed by glutathione peroxidase: bsaA (bwei_2912).
Cys-Gly => Glycine + L-Cysteine. Cys-Gly + H2O <=> L-Cysteine + Glycine (R00899, EC 3.4.11.1, 3.4.13.-). Catalysed by leucyl aminopeptidase: pepA (bwei_4846); dipeptidase D: pepD (bwei_2538).
R-S-Cysteinylglycine => S-Substituted L-cysteine + Glycine. R-S-Cysteinylglycine + H2O <=> S-Substituted L-cysteine + Glycine (R04951, EC 3.4.11.1, 3.4.13.-). Catalysed by leucyl aminopeptidase: pepA; dipeptidase D: pepD.
NADP+ => NADPH. Isocitrate + NADP+ <=> 2-Oxoglutarate + CO2 + NADPH + H+ (R00267, EC 1.1.1.42). Catalysed by isocitrate dehydrogenase: icd (bwei_0301).
NADP+ => NADPH. 6-Phospho-D-gluconate + NADP+ <=> D-Ribulose 5-phosphate + CO2 + NADPH + H+ (R01528, EC 1.1.1.44). Catalysed by 6-phosphogluconate dehydrogenase: gnd2 (bwei_1551), gnd1 (bwei_2770).
NADP+ => NADPH. beta-D-Glucose 6-phosphate + NADP+ <=> D-Glucono-1,5-lactone 6-phosphate + NADPH + H+ (R02736, EC 1.1.1.363, 1.1.1.49). Catalysed by glucose-6-phosphate 1-dehydrogenase: zwf (bwei_1550).
Putrescine => Spermidine. S-Adenosylmethioninamine + Putrescine <=> 5'-Methylthioadenosine + Spermidine (R01920, EC 2.5.1.16). Catalysed by spermidine synthase: speE (bwei_4412), speE (bwei_4581).
Cadaverine => Aminopropylcadaverine. S-Adenosylmethioninamine + Cadaverine <=> 5'-Methylthioadenosine + Aminopropylcadaverine (R08359, EC 2.5.1.16). Catalysed by spermidine synthase: speE.
